L-lysine biosynthesis via DAP pathway in Sphingobacterium corticibacterium

Class: Amino-acid biosynthesis. Proteins placed by automatic annotation (unreviewed entries).

Sub-pathway: (S)-tetrahydrodipicolinate from L-aspartate
Step 1 of 4: aspartate kinase (EC 2.7.2.4). Genes: EWE74_03215 (A0A4Q6XPL1), EWE74_00700 (A0A4Q6XXY4)
  L-aspartate + ATP = 4-phospho-L-aspartate + ADP [RHEA:23776]
Step 1 of 4: aspartate kinase (EC 2.7.2.4); homoserine dehydrogenase (EC 1.1.1.3). Genes: thrA (EWE74_09890, A0A4Q6XHR7)
  L-aspartate + ATP = 4-phospho-L-aspartate + ADP [RHEA:23776]
  L-homoserine + NAD(+) = L-aspartate 4-semialdehyde + NADH + H(+) [RHEA:15757]
  L-homoserine + NADP(+) = L-aspartate 4-semialdehyde + NADPH + H(+) [RHEA:15761]
Step 2 of 4: aspartate-semialdehyde dehydrogenase (EC 1.2.1.11). Genes: asd (EWE74_13420, A0A4Q6XJW1)
  L-aspartate 4-semialdehyde + phosphate + NADP(+) = 4-phospho-L-aspartate + NADPH + H(+) [RHEA:24284]
Step 3 of 4: 4-hydroxy-tetrahydrodipicolinate synthase (EC 4.3.3.7). Genes: dapA (EWE74_03845, A0A4V2DCM0)
  L-aspartate 4-semialdehyde + pyruvate = (2S,4S)-4-hydroxy-2,3,4,5-tetrahydrodipicolinate + H2O + H(+) [RHEA:34171]
Step 4 of 4: 4-hydroxy-tetrahydrodipicolinate reductase (EC 1.17.1.8). Genes: dapB (EWE74_15825, A0A4Q6XG09)
  (S)-2,3,4,5-tetrahydrodipicolinate + NAD(+) + H2O = (2S,4S)-4-hydroxy-2,3,4,5-tetrahydrodipicolinate + NADH + H(+) [RHEA:35323]
  (S)-2,3,4,5-tetrahydrodipicolinate + NADP(+) + H2O = (2S,4S)-4-hydroxy-2,3,4,5-tetrahydrodipicolinate + NADPH + H(+) [RHEA:35331]

Sub-pathway: DL-2,6-diaminopimelate from LL-2,6-diaminopimelate
Step 1 of 1: diaminopimelate epimerase (EC 5.1.1.7). Genes: dapF (EWE74_13500, A0A4Q6XTK6)
  (2S,6S)-2,6-diaminopimelate = meso-2,6-diaminopimelate [RHEA:15393]

Sub-pathway: L-lysine from DL-2,6-diaminopimelate
Step 1 of 1: diaminopimelate decarboxylase (EC 4.1.1.20). Genes: lysA (EWE74_00705, A0A4Q6XX77)
  meso-2,6-diaminopimelate + H(+) = L-lysine + CO2 [RHEA:15101]
